A KEGG organism pathway
Organism: Agrobacterium tumefaciens H13-3 (Prokaryotes > Bacteria > Alphaproteobacteria > Agrobacterium)
Genes are placed on KEGG's reference pathway by orthology. The organism may not use every step.

Reaction sequence 1:
(1) UDP-glucose => UDP-glucuronate. UDP-glucose + H2O + 2 NAD+ <=> UDP-glucuronate + 2 NADH + 2 H+ (R00286, EC 1.1.1.22). Catalysed by UDPglucose 6-dehydrogenase: AGROH133_13010.
(2) UDP-glucuronate <=> UDP-D-galacturonate (R01385, EC 5.1.3.6). Catalysed by UDP-glucuronate 4-epimerase: AGROH133_13009.

Further reactions:
* L-Gulonate <=> L-Gulono-1,4-lactone. L-Gulono-1,4-lactone + H2O <=> L-Gulonate (R02933, EC 3.1.1.17). Catalysed by gluconolactonase: AGROH133_12758.
* L-Galactose => L-Galactono-1,4-lactone. L-Galactose + NAD+ <=> L-Galactono-1,4-lactone + NADH + H+ (R07675, EC 1.1.1.122). Catalysed by D-threo-aldose 1-dehydrogenase: AGROH133_09273, AGROH133_13363.
* D-Glucuronolactone <=> D-Glucarate. D-Glucuronolactone + NAD+ + 2 H2O <=> D-Glucarate + NADH + H+ (R02957, EC 1.2.1.3). Catalysed by aldehyde dehydrogenase (NAD+): AGROH133_11457, AGROH133_13232, AGROH133_15101, AGROH133_15138.
* D-Glucarate <=> 5-Dehydro-4-deoxy-D-glucarate. D-Glucarate <=> 5-Dehydro-4-deoxy-D-glucarate + H2O (R02752, EC 4.2.1.40). Catalysed by glucarate dehydratase: AGROH133_10148.
* 5-Dehydro-4-deoxy-D-glucarate <=> 2,5-Dioxopentanoate. 5-Dehydro-4-deoxy-D-glucarate <=> 2,5-Dioxopentanoate + H2O + CO2 (R02279, EC 4.2.1.41). Catalysed by 5-dehydro-4-deoxyglucarate dehydratase: AGROH133_10633.
* 2,5-Dioxopentanoate <=> 2-Oxoglutarate. 2,5-Dioxopentanoate + NADP+ + H2O <=> 2-Oxoglutarate + NADPH + H+ (R00264, EC 1.2.1.26, 1.2.1.3). Catalysed by aldehyde dehydrogenase (NAD+): AGROH133_11457, AGROH133_13232, AGROH133_15101, AGROH133_15138; 2,5-dioxopentanoate dehydrogenase: AGROH133_11005.
* D-Glucarate <=> 2-Dehydro-3-deoxy-D-glucarate. D-Glucarate <=> 2-Dehydro-3-deoxy-D-glucarate + H2O (R08056, EC 4.2.1.40). Catalysed by glucarate dehydratase: AGROH133_10148.
* D-Galacturonate => D-Galactaro-1,5-lactone. D-Galacturonate + NAD+ <=> D-Galactaro-1,5-lactone + NADH + H+ (R10841, EC 1.1.1.203). Catalysed by uronate dehydrogenase: AGROH133_10636, AGROH133_12575.
* D-Galactaro-1,5-lactone <=> D-Galactaro-1,4-lactone (R10846, EC 5.4.1.4). Catalysed by D-galactarolactone isomerase: AGROH133_10631.
* D-Galactaro-1,4-lactone <=> 5-Dehydro-4-deoxy-D-glucarate (R10847, EC 5.5.1.27). Catalysed by D-galactarolactone cycloisomerase: AGROH133_10632.
* 3-Dehydro-L-gulonate => 3-Dehydro-L-gulonate 6-phosphate. 3-Dehydro-L-gulonate + ATP <=> 3-Dehydro-L-gulonate 6-phosphate + ADP (R07127, EC 2.7.1.53). Catalysed by L-xylulokinase: AGROH133_12362.

Name of this pathway: Ascorbate and aldarate metabolism - Agrobacterium tumefaciens H13-3
KEGG pathway agr00053
Class: Metabolism > Carbohydrate metabolism

Modules complete in this genome:
* UDP-GlcA/GalA biosynthesis, UDP-Glc => UDP-GlcA => UDP-GalA (M00999)
